Short day regulated expression of florigens

Organism: Fraxinus excelsior (European ash)
Source: Plant Reactome R-FEX-8934108; GO: inflorescence development (GO:0010229)

Inferred computationally, by protein orthology, from the curated rice pathway; names of forms and residue numbers follow that pathway's proteins.

Parent pathway: Inflorescence development

Steps, following the curated links (steps without a link are placed after those that make their inputs):

(1) Formation of LC2:VIL2 complex
Reaction: Homologues of LC2 + Homologues of VIL2 -> LC2:VIL2
Compartment: nucleoplasm
Where:
  Homologues of LC2 = any of FRAEX38873_v2_000227830, FRAEX38873_v2_000091290, FRAEX38873_v2_000212470
  Homologues of VIL2 = any of FRAEX38873_v2_000184870, FRAEX38873_v2_000028950
  LC2:VIL2 = complex of Homologues of LC2, Homologues of VIL2

(2) Expression of LF
Outputs: FRAEX38873_v2_000299450
Compartment: nucleoplasm
Inhibited by: LC2:VIL2

(3) Expression of Hd1 under short day photoperiod
Outputs: Homologues of Hd1
Compartment: nucleoplasm
Inhibited by: FRAEX38873_v2_000299450
Where:
  Homologues of Hd1 = any of FRAEX38873_v2_000017610, FRAEX38873_v2_000329920
Leads to: step 4

(4) Expression of Ghd8 under short day photoperiod
Outputs: Homologues of Ghd8
Compartment: nucleoplasm
Activated by: Homologues of Hd1
Where:
  Homologues of Ghd8 = any of FRAEX38873_v2_000349450, FRAEX38873_v2_000272610

(5) Homodimerization of HAF1
Reaction: 2 Homologues of HAF1 -> HAF1 homodimer
Compartment: nucleoplasm
Where:
  Homologues of HAF1 = any of FRAEX38873_v2_000018960, FRAEX38873_v2_000153700, FRAEX38873_v2_000070040, FRAEX38873_v2_000131760, FRAEX38873_v2_000243040, FRAEX38873_v2_000060590
  HAF1 homodimer = complex of 2 Homologues of HAF1

(6) Binding of HAF1 to Hd1
Reaction: HAF1 homodimer + Homologues of Hd1 -> Hd1:HAF1
Compartment: nucleoplasm
Catalyst: HAF1 homodimer, ubiquitin protein ligase activity
Where:
  Hd1:HAF1 = complex of HAF1 homodimer, Homologues of Hd1

(7) Ubiquitin mediated degradation of Hd1
Reaction: Hd1:HAF1 -> Homologues of Hd1 ubi
Compartment: nucleoplasm
Where:
  Homologues of Hd1 ubi = any of FRAEX38873_v2_000017610 {ubiquitinylated lysine}, FRAEX38873_v2_000329920 {ubiquitinylated lysine}

(8) Expression of COL13
Outputs: Homologues of COL13
Compartment: nucleoplasm
Activated by: Homologues of PfrB
Where:
  Homologues of COL13 = any of FRAEX38873_v2_000385660, FRAEX38873_v2_000104390
  Homologues of PfrB = any of FRAEX38873_v2_000388990, FRAEX38873_v2_000012600

Members (20): FRAEX38873_v2_000012600, FRAEX38873_v2_000017610, FRAEX38873_v2_000018960, FRAEX38873_v2_000028950, FRAEX38873_v2_000060590, FRAEX38873_v2_000070040, FRAEX38873_v2_000091290, FRAEX38873_v2_000104390, FRAEX38873_v2_000131760, FRAEX38873_v2_000153700, FRAEX38873_v2_000184870, FRAEX38873_v2_000212470, FRAEX38873_v2_000227830, FRAEX38873_v2_000243040, FRAEX38873_v2_000272610, FRAEX38873_v2_000299450, FRAEX38873_v2_000329920, FRAEX38873_v2_000349450, FRAEX38873_v2_000385660, FRAEX38873_v2_000388990